Organism: Mus musculus (translated from human by orthology)

Regulation collected from pathway and interaction resources:
Phosphorylation at Ser298 by Csnk2a2 [SIGNOR; PMID 18678890]; Csnk2a1 [HPRD, PhosphoSite, SIGNOR, phosphoELM; PMID 18678890]
Phosphorylation at Thr300 by Csnk2a2 [SIGNOR; PMID 18678890]; Csnk2a1 [HPRD, PhosphoSite, SIGNOR, phosphoELM; PMID 18678890]
Phosphorylation at Ser313 by Csnk2a1 [HPRD, PhosphoSite, phosphoELM]
Phosphorylation at Thr315 by Csnk2a1 [HPRD, PhosphoSite, phosphoELM]
Phosphorylation at Thr325 by Cdk2 [HPRD, PhosphoSite, phosphoELM]
Phosphorylation at Ser385 by Csnk2a1 [HPRD, PhosphoSite, phosphoELM]
Phosphorylation at Ser442 by Csnk2a1 [HPRD, PhosphoSite, phosphoELM]
Phosphorylation at Thr444 by Csnk2a2 [SIGNOR; PMID 18678890]; Csnk2a1 [HPRD, PhosphoSite, SIGNOR, phosphoELM; PMID 18678890]

Target: Mdc1
Identifier: Q5PSV9
Protein name: Mediator of DNA damage checkpoint protein 1